Protein biosynthesis > ribosome biogenesis > small ribosomal subunit (SSU) > SSU processome > pre-40S ribosomal subunit nuclear export > protein kinase (RIO2)
Zea mays, MapMan bin assignment (MapMan store resource 537)

Identifier: 17.1.3.2.2.3
Parent bin: Protein biosynthesis > ribosome biogenesis > small ribosomal subunit (SSU) > SSU processome > pre-40S ribosomal subunit nuclear export

Genes assigned to this bin (2):
- LOC100280516 (serine/threonine-protein kinase RIO2)
- LOC100217272 (uncharacterized LOC100217272)
